Organism: Setaria viridis. Proteins placed by automatic annotation (unreviewed entries).

Sub-pathway: L-homocysteine from S-adenosyl-L-homocysteine
Step 1 of 1: adenosylhomocysteinase (EC 3.13.2.1). Genes: SEVIR_6G085300v2 (A0A4V6D566), SEVIR_1G283100v2 (A0A4V6DDC4)
  S-adenosyl-L-homocysteine + H2O = L-homocysteine + adenosine [RHEA:21708]

Pathway: L-homocysteine biosynthesis (amino-acid biosynthesis) in Setaria viridis.
